Coenzyme F420 biosynthesis in Natrarchaeobius oligotrophus

Class: Cofactor biosynthesis. Proteins placed by automatic annotation (unreviewed entries).

Member: coenzyme F420-0:L-glutamate ligase (EC 6.3.2.31); coenzyme F420-1:gamma-L-glutamate ligase (EC 6.3.2.34). Genes: cofE (EA472_07170, A0A3N6MEI2)
  oxidized coenzyme F420-0 + GTP + L-glutamate = oxidized coenzyme F420-1 + GDP + phosphate + H(+) [RHEA:30555]
  oxidized coenzyme F420-1 + GTP + L-glutamate = oxidized coenzyme F420-2 + GDP + phosphate + H(+) [RHEA:30523]
Member: 2-phospho-L-lactate guanylyltransferase (EC 2.7.7.68). Genes: cofC (EA472_16545, A0A3N6MDI1)
  (2S)-2-phospholactate + GTP + H(+) = (2S)-lactyl-2-diphospho-5'-guanosine + diphosphate [RHEA:63424]
Member: 2-phospho-L-lactate transferase (EC 2.7.8.28). Genes: cofD (EA472_17755, A0A3N6NHA7)
  (2S)-lactyl-2-diphospho-5'-guanosine + 7,8-didemethyl-8-hydroxy-5-deazariboflavin = oxidized coenzyme F420-0 + GMP + H(+) [RHEA:63444]
